L-threonine degradation via oxydo-reductase pathway in Nitrospira japonica

Class: Amino-acid degradation. Proteins placed by automatic annotation (unreviewed entries).

Sub-pathway: glycine from L-threonine
Step 2 of 2: glycine C-acetyltransferase (EC 2.3.1.29). Genes: kbl (NSJP_0824, A0A1W1I1V7)
  glycine + acetyl-CoA = (2S)-2-amino-3-oxobutanoate + CoA [RHEA:20736]
